Nitrate reduction (assimilation) in Mycolicibacterium chlorophenolicum

Class: Nitrogen metabolism. Proteins placed by automatic annotation (unreviewed entries).

Member: assimilatory sulfite reductase (ferredoxin) (EC 1.8.7.1). Genes: nasD_2 (MCHLDSM_03301, A0A0J6VY95), nasD_1 (MCHLDSM_01578, A0A0J6WHC1)
  hydrogen sulfide + 6 oxidized [2Fe-2S]-[ferredoxin] + 3 H2O = sulfite + 6 reduced [2Fe-2S]-[ferredoxin] + 7 H(+) [RHEA:23132]
